A KEGG organism pathway
Organism: Collimonas fungivorans (Prokaryotes > Bacteria > Betaproteobacteria > Collimonas)
The steps and any description are KEGG's general ones. This genome's genes are matched to them by orthology.

Reactions
- 3-Hydroxy-3-(4-methylpent-3-en-1-yl)glutaryl-CoA => 7-Methyl-3-oxo-6-octenoyl-CoA. 3-Hydroxy-3-(4-methylpent-3-en-1-yl)glutaryl-CoA <=> 7-Methyl-3-oxo-6-octenoyl-CoA + Acetate (R08090, EC 4.1.3.4). Catalysed by hydroxymethylglutaryl-CoA lyase: CFU_4249.
- 7-Methyl-3-oxo-6-octenoyl-CoA => 5-Methylhex-4-enoyl-CoA. 7-Methyl-3-oxo-6-octenoyl-CoA + CoA <=> 5-Methylhex-4-enoyl-CoA + Acetyl-CoA (R08091, EC 2.3.1.16). Catalysed by acetyl-CoA acyltransferase: fadA (CFU_0535).
- (2E)-5-Methylhexa-2,4-dienoyl-CoA => 3-Hydroxy-5-methylhex-4-enoyl-CoA. (2E)-5-Methylhexa-2,4-dienoyl-CoA + H2O <=> 3-Hydroxy-5-methylhex-4-enoyl-CoA (R08093, EC 4.2.1.17). Catalysed by enoyl-CoA hydratase: paaF (CFU_0708); 3-hydroxyacyl-CoA dehydrogenase / enoyl-CoA hydratase / 3-hydroxybutyryl-CoA epimerase: fadB2 (CFU_1211).
- 3-Hydroxy-5-methylhex-4-enoyl-CoA => 5-Methyl-3-oxo-4-hexenoyl-CoA. 3-Hydroxy-5-methylhex-4-enoyl-CoA + NAD+ <=> 5-Methyl-3-oxo-4-hexenoyl-CoA + NADH + H+ (R08094, EC 1.1.1.35). Catalysed by 3-hydroxyacyl-CoA dehydrogenase / enoyl-CoA hydratase / 3-hydroxybutyryl-CoA epimerase: fadB2.
- 5-Methyl-3-oxo-4-hexenoyl-CoA => 3-Methylcrotonyl-CoA. 5-Methyl-3-oxo-4-hexenoyl-CoA + CoA <=> 3-Methylcrotonyl-CoA + Acetyl-CoA (R08095, EC 2.3.1.16). Catalysed by acetyl-CoA acyltransferase: fadA.
- cis-2-Methyl-5-isopropylhexa-2,5-dienoyl-CoA => 3-Hydroxy-2,6-dimethyl-5-methylene-heptanoyl-CoA. cis-2-Methyl-5-isopropylhexa-2,5-dienoyl-CoA + H2O <=> 3-Hydroxy-2,6-dimethyl-5-methylene-heptanoyl-CoA (R06411, EC 4.2.1.17). Catalysed by enoyl-CoA hydratase: paaF; 3-hydroxyacyl-CoA dehydrogenase / enoyl-CoA hydratase / 3-hydroxybutyryl-CoA epimerase: fadB2.
- trans-2-Methyl-5-isopropylhexa-2,5-dienoyl-CoA => 3-Hydroxy-2,6-dimethyl-5-methylene-heptanoyl-CoA. trans-2-Methyl-5-isopropylhexa-2,5-dienoyl-CoA + H2O <=> 3-Hydroxy-2,6-dimethyl-5-methylene-heptanoyl-CoA (R06412, EC 4.2.1.17). Catalysed by enoyl-CoA hydratase: paaF; 3-hydroxyacyl-CoA dehydrogenase / enoyl-CoA hydratase / 3-hydroxybutyryl-CoA epimerase: fadB2.

The pathway described above: Pinene, camphor and geraniol degradation - Collimonas fungivorans
KEGG pathway cfu00907
Class: Metabolism > Metabolism of terpenoids and polyketides
